Organism: Anoxybacteroides tepidamans. Proteins placed by automatic annotation (unreviewed entries).

Sub-pathway: cob(II)yrinate a,c-diamide from sirohydrochlorin (anaerobic route)
Step 6 of 10: cobalt-precorrin-5B (C(1))-methyltransferase (EC 2.1.1.195). Genes: cbiD (HNQ34_002793, A0A7W8MVJ8)
  Co-precorrin-5B + S-adenosyl-L-methionine = Co-precorrin-6A + S-adenosyl-L-homocysteine [RHEA:26285]
Step 10 of 10: cobyrinate a,c-diamide synthase (glutamine-hydrolyzing) (EC 6.3.5.11). Genes: cbiA (HNQ34_002788, A0A7W8ITT6)
  cob(II)yrinate + 2 L-glutamine + 2 ATP + 2 H2O = cob(II)yrinate a,c diamide + 2 L-glutamate + 2 ADP + 2 phosphate + 2 H(+) [RHEA:26289]

Sub-pathway: adenosylcobalamin from cob(II)yrinate a,c-diamide
Step 2 of 7: corrinoid adenosyltransferase (EC 2.5.1.17). Genes: HNQ34_000537 (A0A7W8MV88)
  2 cob(II)alamin + reduced [electron-transfer flavoprotein] + 2 ATP = 2 adenosylcob(III)alamin + 2 triphosphate + oxidized [electron-transfer flavoprotein] + 3 H(+) [RHEA:28671]
  2 cob(II)yrinate a,c diamide + reduced [electron-transfer flavoprotein] + 2 ATP = 2 adenosylcob(III)yrinate a,c-diamide + 2 triphosphate + oxidized [electron-transfer flavoprotein] + 3 H(+) [RHEA:11528]
Step 5 of 7: adenosylcobinamide-phosphate guanylyltransferase (EC 2.7.7.62); adenosylcobinamide kinase (EC 2.7.1.156). Genes: HNQ34_000541 (A0A7W8IN29)
  adenosylcob(III)inamide phosphate + GTP + H(+) = adenosylcob(III)inamide-GDP + diphosphate [RHEA:22712]
  adenosylcob(III)inamide + GTP = adenosylcob(III)inamide phosphate + GDP + H(+) [RHEA:15765]
  adenosylcob(III)inamide + ATP = adenosylcob(III)inamide phosphate + ADP + H(+) [RHEA:15769]
Step 7 of 7: adenosylcobinamide-GDP ribazoletransferase (EC 2.7.8.26). Genes: cobS (HNQ34_000540, A0A7W8IMZ2)
  alpha-ribazole + adenosylcob(III)inamide-GDP = adenosylcob(III)alamin + GMP + H(+) [RHEA:16049]
  alpha-ribazole 5'-phosphate + adenosylcob(III)inamide-GDP = adenosylcob(III)alamin 5'-phosphate + GMP + H(+) [RHEA:23560]

Not placed at a step:
Member: threonine-phosphate decarboxylase (EC 4.1.1.81). Genes: HNQ34_000542 (A0A7W8IMV5)
  O-phospho-L-threonine + H(+) = (R)-1-aminopropan-2-yl phosphate + CO2 [RHEA:11492]
Other members. Genes: cobD (HNQ34_000543, A0A7W8IMS5), HNQ34_000538 (A0A7W8IP57), HNQ34_002791 (A0A7W8IS12), cobQ (HNQ34_002787, A0A7W8IS44), HNQ34_002797 (A0A7W8ITM0), HNQ34_002790 (A0A7W8IU12), HNQ34_002795 (A0A7W8MVU4), HNQ34_002794 (A0A7W8MW77), HNQ34_002792 (A0A7W8MWT1)

Pathway: adenosylcobalamin biosynthesis (cofactor biosynthesis) in Anoxybacteroides tepidamans.
